Organism: Carica papaya
Source: MapMan bin assignment (PLAZA 5.0)

Genes assigned to this bin (3):
- Cpa.g.sc40.25
- Cpa.g.sc65.38
- Cpa.g.sc3368.2

MapMan bin: Cellular respiration > glycolysis > methylglyoxal degradation > lactoyl-glutathione lyase (GLX1)
Identifier: 2.1.2.1
Parent bin: Cellular respiration > glycolysis > methylglyoxal degradation
